Gut microbiome atlas model msp_0524: genome-scale metabolic model of Mordavella sp. Marseille-P3756 (metagenomic species pangenome msp_0524)
An automatically built model of a metagenomic species pangenome from the Human Gut Microbiome Atlas. It has no gene rules.

The model has 1531 reactions, 1494 metabolites and 0 genes. Metabolites by compartment: cytosol 1348, boundary 145, extracellularC 1.
The model file names no subsystems; reactions are grouped by the subsystem or pathway that their identifiers have in BiGG, VMH, KEGG or MetaCyc, so a group may be only a fragment of its pathway.

Subsystems (reactions, genes):
- Reactions with no subsystem: 427, 0
- Transport: 156, 0
- Exchange and demand reactions: 136, 0
- Purine metabolism: 62, 0
- Porphyrin and chlorophyll metabolism: 41, 0
- Pyrimidine metabolism: 40, 0
- Fatty acid biosynthesis: 36, 0
- Arginine and proline metabolism: 26, 0
- Cysteine and methionine metabolism: 24, 0
- Glycine, serine and threonine metabolism: 22, 0
- Galactose metabolism: 22, 0
- Glycolysis / Gluconeogenesis: 18, 0
- Nicotinate and nicotinamide metabolism: 18, 0
- Aminoacyl-tRNA biosynthesis: 18, 0
- One carbon pool by folate: 17, 0
- Amino sugar and nucleotide sugar metabolism: 16, 0
- Terpenoid backbone biosynthesis: 16, 0
- Alanine, aspartate and glutamate metabolism: 15, 0
- Pentose and glucuronate interconversions: 15, 0
- Lysine biosynthesis: 15, 0
- Starch and sucrose metabolism: 14, 0
- Phenylalanine, tyrosine and tryptophan biosynthesis: 14, 0
- Tryptophan metabolism: 14, 0
- Pentose phosphate pathway: 14, 0
- Pantothenate and CoA biosynthesis: 13, 0
- Glycerolipid metabolism: 13, 0
- Valine, leucine and isoleucine biosynthesis: 13, 0
- Thiamine metabolism: 11, 0
- Histidine metabolism: 11, 0
- Fructose and mannose metabolism: 10, 0
- Peptidoglycan biosynthesis: 10, 0
- Pyruvate metabolism: 9, 0
- Ubiquinone and other terpenoid-quinone biosynthesis: 9, 0
- Glycerophospholipid metabolism: 9, 0
- Drug metabolism - other enzymes: 9, 0
- Citrate cycle (TCA cycle): 8, 0
- Glyoxylate and dicarboxylate metabolism: 8, 0
- Fatty acid elongation: 8, 0
- Methane metabolism: 7, 0
- Vitamin B6 metabolism: 7, 0
- Benzoate degradation: 7, 0
- Selenocompound metabolism: 7, 0
- Tyrosine metabolism: 6, 0
- Propanoate metabolism: 6, 0
- Valine, leucine and isoleucine degradation: 6, 0
- Chloroalkane and chloroalkene degradation: 6, 0
- Biosynthesis of unsaturated fatty acids: 6, 0
- Nitrogen metabolism: 5, 0
- Riboflavin metabolism: 5, 0
- Streptomycin biosynthesis: 5, 0
- Cyanoamino acid metabolism: 5, 0
- Fatty Acid Degradation: 4, 0
- Phenylalanine metabolism: 4, 0
- Butanoate metabolism: 4, 0
- Aminobenzoate degradation: 4, 0
- Sphingolipid metabolism: 4, 0
- D-Glutamine and D-glutamate metabolism: 3, 0
- Glutathione metabolism: 3, 0
- D-Alanine metabolism: 3, 0
- Sulfur metabolism: 3, 0
- Folate biosynthesis: 3, 0
- Carbon fixation in photosynthetic organisms: 3, 0
- Biotin metabolism: 3, 0
- Steroid biosynthesis: 3, 0
- Lipoic acid metabolism: 3, 0
- alpha-Linolenic acid metabolism: 3, 0
- Nitrotoluene degradation: 3, 0
- Taurine and hypotaurine metabolism: 2, 0
- Lysine degradation: 2, 0
- Phosphonate and phosphinate metabolism: 2, 0
- Inositol phosphate metabolism: 2, 0
- L-idonate degradation: 2, 0
- Ascorbate and aldarate metabolism: 2, 0
- Phenylpropanoid biosynthesis: 2, 0
- Butirosin and neomycin biosynthesis: 2, 0
- Naphthalene degradation: 2, 0
- adenosylcobalamin biosynthesis II (aerobic): 2, 0
- (aminomethyl)phosphonate degradation: 1, 0
- pyruvate fermentation to acetate and lactate I: 1, 0
- superoxide radicals degradation: 1, 0
- glucose and glucose-1-phosphate degradation: 1, 0
- S-methyl-5-thio-alpha-D-ribose 1-phosphate degradation II: 1, 0
- beta-Alanine metabolism: 1, 0
- glycerol degradation V: 1, 0
- choline-O-sulfate degradation: 1, 0
- Synthesis and degradation of ketone bodies: 1, 0
- succinoglycan biosynthesis: 1, 0
- sedoheptulose bisphosphate bypass: 1, 0
- L-lysine biosynthesis I: 1, 0
- methylglyoxal degradation VI: 1, 0
- superpathway of seleno-compound metabolism: 1, 0
- D-Arginine and D-ornithine metabolism: 1, 0
- lactose degradation II: 1, 0
- Polycyclic aromatic hydrocarbon degradation: 1, 0
- Chlorocyclohexane and chlorobenzene degradation: 1, 0
- poly(ribitol phosphate) wall teichoic acid biosynthesis I (B. subtilis): 1, 0
- Limonene and pinene degradation: 1, 0
- Biosynthesis of ansamycins: 1, 0
- Biosynthesis of vancomycin group antibiotics: 1, 0
- Bisphenol degradation: 1, 0
- Metabolism of xenobiotics by cytochrome P450: 1, 0
- N-Glycan biosynthesis: 1, 0
- S-adenosyl-L-methionine cycle I: 1, 0
- Ether lipid metabolism: 1, 0
- Lipopolysaccharide biosynthesis: 1, 0
- Glycosphingolipid biosynthesis - ganglio series: 1, 0
- UREA CYCLE: 1, 0
- vancomycin resistance I: 1, 0
- Styrene degradation: 1, 0
- superpathway of cytosolic glycolysis (plants), pyruvate dehydrogenase and TCA cycle: 1, 0
- superpathway of fatty acid biosynthesis II (plant): 1, 0
- superpathway of branched chain amino acid biosynthesis: 1, 0
- spermine and spermidine degradation I: 1, 0
- superpathway of phospholipid biosynthesis I (bacteria): 1, 0
- Drug metabolism - cytochrome P450: 1, 0
- Primary bile acid biosynthesis: 1, 0
- sulfide oxidation III (persulfide dioxygenase): 1, 0
- ketogluconate metabolism: 1, 0
- ATP biosynthesis: 1, 0
- L-leucine degradation I: 1, 0

Biomass reaction Biomass_Bacteria: 54.613 H2O + 59.98 ATP + 0.001787 NAD + 4.5e-05 NADH + 0.000335 NADPH + 0.000112 NADP + 0.000168 CoA + 0.01128 NH3 + 0.000223 FAD + 0.000223 Pyridoxal phosphate + 0.000223 S-Adenosyl-L-methionine + 0.000279 Acetyl-CoA + 0.2557 L-Glutamate + 0.000223 Heme + 0.003008 Mn2+ + 0.5953 Glycine + 0.003008 Zn2+ + 0.4991 L-Alanine + 0.2091 GTP + 0.3334 L-Lysine + 0.2342 L-Aspartate + 0.000223 GSH + 0.00376 Sulfate + 0.2874 L-Arginine + 0.1298 CTP + 0.2557 L-Glutamine + 0.2097 L-Serine + 0.000223 TPP + 0.003008 Cu2+ + 0.1493 L-Methionine + 0.1401 UTP + 0.004512 Ca2+ + 0.05523 L-Tryptophan + 0.18 L-Phenylalanine + 0.134 L-Tyrosine + 3.1e-05 Malonyl-CoA + 9.8e-05 Succinyl-CoA + 0.08899 L-Cysteine + 0.000223 Tetrahydrofolate + 0.004512 Cl- + 0.4378 L-Leucine + 0.02481 dATP + 0.03327 Putrescine + 0.0921 L-Histidine + 0.000223 5-10-Methylenetetrahydrofolate + 0.2148 L-Proline + 0.2342 L-Asparagine + 0.003008 Co2+ + 0.4119 L-Valine + 0.2465 L-Threonine + 0.000223 10-Formyltetrahydrofolate + 0.000223 Chorismate + 0.000223 Riboflavin + 0.02561 dGTP + 0.007519 Mg + 0.006744 Spermidine + 0.2823 L-Isoleucine + 0.000223 5-Methyltetrahydrofolate + 0.02561 dCTP + 0.02481 TTP + 0.000223 Siroheme + 5.5e-05 Bactoprenyl diphosphate + 0.006767 Fe2+ + 0.006767 fe3 + 0.001345 two linked disacharide tripeptide murein units (uncrosslinked, middle of chain) + 0.000605 two disacharide linked murein units, tripeptide crosslinked tetrapeptide (A2pm->D-ala) (middle of chain) + 0.005381 two linked disacharide tetrapeptide murein units (uncrosslinked, middle of chain) + 0.005448 two disacharide linked murein units, tetrapeptide corsslinked tetrapeptide (A2pm->D-ala) (middle of chain) + 0.000673 three disacharide linked murein units (tetrapeptide crosslinked tetrapeptide (A2pm->D-ala) & tetrapeptide corsslinked tetrapeptide (A2pm->D-ala)) (middle of chain) => 59.81 ADP + 58.8062 Phosphate + 0.7498 PPi + 59.81 H+ + Biomass